FAD biosynthesis in Mycobacterium avium subsp. hominissuis

Class: Cofactor biosynthesis. Proteins placed by automatic annotation (unreviewed entries).

Sub-pathway: FAD from FMN
Step 1 of 1: FAD synthase (EC 2.7.7.2); riboflavin kinase (EC 2.7.1.26). Genes: DFS55_08285 (A0A3B6X698)
  FMN + ATP + H(+) = FAD + diphosphate [RHEA:17237]
  riboflavin + ATP = FMN + ADP + H(+) [RHEA:14357]
